One subsystem of AGORA2 Carnobacterium maltaricum ATCC 35586, a genome-scale metabolic model of Carnobacterium maltaricum ATCC 35586, version 2.01: 3 reactions and 4 genes.
Reactions are grouped by the subsystem they have in other AGORA2 strains.

reaction | equation | compartment | EC | gene rule | PMID
prephenate dehydrogenase | NAD+ + Prephenate → 3-(4-hydroxyphenyl)pyruvate + CO2 + NADH | cytoplasm | 1.3.1.12 | KQG_RS0113135 | -
Tyrosine Transaminase | 2-Oxoglutarate + L-tyrosine ⇌ 3-(4-hydroxyphenyl)pyruvate + L-glutamate | cytoplasm | 2.6.1.1, 2.6.1.5, 2.6.1.57, 2.6.1.9 | KQG_RS0111000 or KQG_RS0117255 or KQG_RS0105235 | -
PrephenateNADP+ oxidoreductase(decarboxylating) | NADP+ + Prephenate → 3-(4-hydroxyphenyl)pyruvate + CO2 + NADPH | cytoplasm | 1.3.1.13 | KQG_RS0113135 | -

Subsystem: Tyrosine metabolism